One subsystem of Gemmobacter-aquarius (paromita98/RECONSTRUCTION-OF-GENOME-SCALE-METABOLIC-MODEL), a genome-scale metabolic model of Paragemmobacter aquarius: 8 reactions and 1 gene.

- H2O + gamma-Carotene => 1'-Hydroxy-gamma-carotene in the cytosol. lycopene hydro-lyase (1-hydroxy-1,2-dihydrolycopene-forming) (EC 4.2.1.131), encoded by NZ_CP028918_1_1136105_1135275.
- H2O + Lycopene => Rhodopin in the cytosol. lycopene hydro-lyase (1-hydroxy-1,2-dihydrolycopene-forming) (EC 4.2.1.131), encoded by NZ_CP028918_1_1136105_1135275.
- H2O + Anhydrorhodovibrin <=> Rhodovibrin in the cytosol. lycopene hydro-lyase (1-hydroxy-1,2-dihydrolycopene-forming) (EC 4.2.1.131), encoded by NZ_CP028918_1_1136105_1135275.
- H2O + 3,4-Dihydroanhydrorhodovibrin <=> 3',4'-Dihydrorhodovibrin in the cytosol. lycopene hydro-lyase (1-hydroxy-1,2-dihydrolycopene-forming) (EC 4.2.1.131), encoded by NZ_CP028918_1_1136105_1135275.
- H2O + Neurosporene => Chloroxanthin in the cytosol. lycopene hydro-lyase (1-hydroxy-1,2-dihydrolycopene-forming) (EC 4.2.1.131), encoded by NZ_CP028918_1_1136105_1135275.
- H2O + Spheroidene <=> Hydroxyspheroidene in the cytosol. lycopene hydro-lyase (1-hydroxy-1,2-dihydrolycopene-forming) (EC 4.2.1.131), encoded by NZ_CP028918_1_1136105_1135275.
- H2O + Spheroidenone <=> Hydroxyspheroidenone in the cytosol. lycopene hydro-lyase (1-hydroxy-1,2-dihydrolycopene-forming) (EC 4.2.1.131), encoded by NZ_CP028918_1_1136105_1135275.
- H2O + Chlorobactene => Hydroxychlorobactene in the cytosol. lycopene hydro-lyase (1-hydroxy-1,2-dihydrolycopene-forming) (EC 4.2.1.131), encoded by NZ_CP028918_1_1136105_1135275.

Subsystem: spirilloxanthin and 2,2'-diketo-spirilloxanthin biosynthesis